Metabolism and regulation (part 1 of 2)

Organism: Zoysia japonica
Source: Plant Reactome R-ZJA-2744345; GO: metabolic process (GO:0008152)

Inferred computationally, by protein orthology, from the curated rice pathway; names of forms and residue numbers follow that pathway's proteins.

Contains the pathways:
- Generation of precursor metabolites and energy
- Amino acid metabolism
- Amine and polyamine biosynthesis
- Carbohydrate metabolism
- Cofactor biosyntheses
- Detoxification
- Hormone signaling, transport, and metabolism
- Secondary metabolism
- Fatty acid and lipid metabolism
- Inorganic nutrients metabolism
- Nucleotide metabolism
- Photorespiration

Genes (sub-pathways included) (1478): Zjn_sc00001.1.g00310.1.am.mk, Zjn_sc00001.1.g01160.1.sm.mk, Zjn_sc00001.1.g01670.1.am.mkhc, Zjn_sc00001.1.g01810.1.am.mkhc, Zjn_sc00001.1.g01870.1.am.mk, Zjn_sc00001.1.g02440.1.sm.mkhc, Zjn_sc00001.1.g02730.1.sm.mkhc, Zjn_sc00001.1.g02950.1.sm.mkhc, Zjn_sc00001.1.g03310.1.sm.mkhc, Zjn_sc00001.1.g03660.1.am.mkhc, Zjn_sc00001.1.g03830.1.sm.mkhc, Zjn_sc00001.1.g04430.1.sm.mk, Zjn_sc00001.1.g04950.1.am.mkhc, Zjn_sc00001.1.g05720.1.sm.mk, Zjn_sc00001.1.g05780.1.sm.mk, Zjn_sc00001.1.g05930.1.sm.mkhc, Zjn_sc00001.1.g06380.1.sm.mkhc, Zjn_sc00001.1.g08030.1.sm.mkhc, Zjn_sc00001.1.g09480.1.sm.mkhc, Zjn_sc00001.1.g10500.1.am.mk, Zjn_sc00001.1.g10840.1.sm.mkhc, Zjn_sc00001.1.g12030.1.sm.mkhc, Zjn_sc00001.1.g12360.1.sm.mkhc, Zjn_sc00001.1.g12370.1.sm.mk, Zjn_sc00001.1.g12390.1.am.mk, Zjn_sc00002.1.g00420.1.am.mkhc, Zjn_sc00002.1.g00510.1.am.mk, Zjn_sc00002.1.g00530.1.sm.mk, Zjn_sc00002.1.g00600.1.sm.mk, Zjn_sc00002.1.g01890.1.sm.mkhc, Zjn_sc00002.1.g01900.1.am.mk, Zjn_sc00002.1.g03990.1.am.mk, Zjn_sc00002.1.g04080.1.sm.mk, Zjn_sc00002.1.g04470.1.am.mk, Zjn_sc00002.1.g04540.1.sm.mk, Zjn_sc00002.1.g04640.1.am.mk, Zjn_sc00002.1.g04650.1.sm.mkhc, Zjn_sc00002.1.g05050.1.sm.mkhc, Zjn_sc00002.1.g05180.1.sm.mkhc, Zjn_sc00002.1.g05230.1.sm.mkhc, Zjn_sc00002.1.g05240.1.sm.mkhc, Zjn_sc00002.1.g05400.1.sm.mkhc, Zjn_sc00002.1.g05550.1.sm.mkhc, Zjn_sc00002.1.g05720.1.sm.mkhc, Zjn_sc00002.1.g06070.1.sm.mkhc, Zjn_sc00002.1.g06750.1.sm.mkhc, Zjn_sc00002.1.g07010.1.sm.mkhc, Zjn_sc00002.1.g07150.1.sm.mk, Zjn_sc00002.1.g07750.1.sm.mkhc, Zjn_sc00002.1.g07760.1.am.mkhc, Zjn_sc00002.1.g07900.1.sm.mkhc, Zjn_sc00002.1.g08090.1.sm.mk, Zjn_sc00002.1.g08480.1.am.mkhc, Zjn_sc00002.1.g09010.1.sm.mkhc, Zjn_sc00002.1.g09450.1.sm.mkhc, Zjn_sc00002.1.g09820.1.sm.mkhc, Zjn_sc00002.1.g09970.1.sm.mkhc, Zjn_sc00002.1.g10000.1.sm.mkhc, Zjn_sc00002.1.g10340.1.sm.mkhc, Zjn_sc00002.1.g10510.1.sm.mkhc, Zjn_sc00002.1.g11520.1.sm.mkhc, Zjn_sc00002.1.g11620.1.sm.mk, Zjn_sc00002.1.g11860.1.sm.mkhc, Zjn_sc00002.1.g12270.1.sm.mkhc, Zjn_sc00002.1.g12350.1.am.mkhc, Zjn_sc00002.1.g13130.1.am.mkhc, Zjn_sc00002.1.g13620.1.sm.mkhc, Zjn_sc00002.1.g13710.1.am.mk, Zjn_sc00002.1.g14580.1.am.mk, Zjn_sc00002.1.g14590.1.am.mk, Zjn_sc00002.1.g15250.1.sm.mkhc, Zjn_sc00002.1.g15280.1.sm.mk, Zjn_sc00002.1.g15400.1.sm.mkhc, Zjn_sc00002.1.g15730.1.sm.mkhc, Zjn_sc00002.1.g15810.1.am.mk, Zjn_sc00002.1.g16160.1.sm.mkhc, Zjn_sc00002.1.g16820.1.sm.mk, Zjn_sc00002.1.g17250.1.am.mkhc, Zjn_sc00002.1.g17400.1.sm.mkhc, Zjn_sc00003.1.g00150.1.sm.mk, Zjn_sc00003.1.g00160.1.am.mk, Zjn_sc00003.1.g00170.1.sm.mk, Zjn_sc00003.1.g00540.1.sm.mkhc, Zjn_sc00003.1.g00790.1.am.mk, Zjn_sc00003.1.g00910.1.sm.mkhc, Zjn_sc00003.1.g00980.1.sm.mkhc, Zjn_sc00003.1.g01680.1.sm.mkhc, Zjn_sc00003.1.g01950.1.sm.mk, Zjn_sc00003.1.g02770.1.sm.mk, Zjn_sc00003.1.g02860.1.sm.mkhc, Zjn_sc00003.1.g03330.1.am.mk, Zjn_sc00003.1.g03340.1.sm.mk, Zjn_sc00003.1.g03650.1.sm.mkhc, Zjn_sc00003.1.g03790.1.sm.mkhc, Zjn_sc00003.1.g03840.1.sm.mkhc, Zjn_sc00003.1.g03850.1.sm.mkhc, Zjn_sc00003.1.g03980.1.sm.mkhc, Zjn_sc00003.1.g03990.1.sm.mk, Zjn_sc00003.1.g04140.1.sm.mkhc, Zjn_sc00003.1.g04240.1.am.mkhc, Zjn_sc00003.1.g04460.1.sm.mkhc, Zjn_sc00003.1.g05360.1.sm.mkhc, Zjn_sc00003.1.g05480.1.sm.mkhc, Zjn_sc00003.1.g05690.1.sm.mkhc, Zjn_sc00003.1.g05930.1.sm.mk, Zjn_sc00003.1.g06340.1.sm.mk, Zjn_sc00003.1.g07440.1.sm.mkhc, Zjn_sc00003.1.g09260.1.am.mk, Zjn_sc00003.1.g09380.1.am.mk, Zjn_sc00003.1.g09580.1.sm.mkhc, Zjn_sc00003.1.g09840.1.sm.mkhc, Zjn_sc00003.1.g10080.1.sm.mkhc, Zjn_sc00003.1.g10100.1.sm.mkhc, Zjn_sc00003.1.g10240.1.am.mkhc, Zjn_sc00003.1.g10260.1.am.mk, Zjn_sc00003.1.g10320.1.am.mkhc, Zjn_sc00003.1.g10330.1.am.mkhc, Zjn_sc00003.1.g10590.1.am.mk, Zjn_sc00003.1.g10620.1.sm.mk, Zjn_sc00003.1.g10690.1.sm.mkhc, Zjn_sc00003.1.g10960.1.sm.mkhc, Zjn_sc00003.1.g10980.1.sm.mk, Zjn_sc00003.1.g11030.1.sm.mk, Zjn_sc00003.1.g11160.1.sm.mk, Zjn_sc00003.1.g11200.1.am.mkhc, Zjn_sc00003.1.g12170.1.sm.mk, Zjn_sc00003.1.g12210.1.sm.mk, Zjn_sc00003.1.g13110.1.sm.mkhc, Zjn_sc00003.1.g13600.1.sm.mk, Zjn_sc00003.1.g14030.1.sm.mkhc, Zjn_sc00003.1.g14560.1.sm.mkhc, Zjn_sc00003.1.g14670.1.sm.mkhc, Zjn_sc00003.1.g14800.1.sm.mk, Zjn_sc00003.1.g14920.1.sm.mkhc, Zjn_sc00004.1.g00430.1.am.mk, Zjn_sc00004.1.g00440.1.am.mk, Zjn_sc00004.1.g00830.1.sm.mkhc, Zjn_sc00004.1.g01340.1.sm.mkhc, Zjn_sc00004.1.g02310.1.am.mkhc, Zjn_sc00004.1.g02320.1.am.mk, Zjn_sc00004.1.g02350.1.sm.mkhc, Zjn_sc00004.1.g03620.1.am.mk, Zjn_sc00004.1.g03650.1.sm.mkhc, Zjn_sc00004.1.g04460.1.sm.mkhc, Zjn_sc00004.1.g04480.1.sm.mk, Zjn_sc00004.1.g04560.1.sm.mkhc, Zjn_sc00004.1.g04570.1.sm.mkhc, Zjn_sc00004.1.g04760.1.am.mkhc, Zjn_sc00004.1.g04790.1.sm.mk, Zjn_sc00004.1.g06090.1.sm.mkhc, Zjn_sc00004.1.g06320.1.am.mk, Zjn_sc00004.1.g06580.1.am.mk, Zjn_sc00004.1.g06600.1.sm.mkhc, Zjn_sc00004.1.g07390.1.sm.mk, Zjn_sc00004.1.g07890.1.am.mk, Zjn_sc00004.1.g08310.1.am.mkhc, Zjn_sc00004.1.g08920.1.sm.mk, Zjn_sc00004.1.g10060.1.sm.mkhc, Zjn_sc00004.1.g10150.1.sm.mkhc, Zjn_sc00004.1.g10440.1.sm.mkhc, Zjn_sc00004.1.g11260.1.sm.mk, Zjn_sc00004.1.g11310.1.sm.mkhc, Zjn_sc00004.1.g11460.1.sm.mk, Zjn_sc00004.1.g11750.1.am.mkhc, Zjn_sc00004.1.g11920.1.sm.mkhc, Zjn_sc00004.1.g11980.1.sm.mk, Zjn_sc00004.1.g12290.1.sm.mk, Zjn_sc00004.1.g12910.1.sm.mkhc, Zjn_sc00004.1.g13120.1.sm.mkhc, Zjn_sc00004.1.g14230.1.sm.mk, Zjn_sc00005.1.g00110.1.sm.mkhc, Zjn_sc00005.1.g00750.1.sm.mkhc, Zjn_sc00005.1.g01570.1.sm.mkhc, Zjn_sc00005.1.g01690.1.am.mkhc, Zjn_sc00005.1.g01950.1.am.mkhc, Zjn_sc00005.1.g02150.1.am.mkhc, Zjn_sc00005.1.g02790.1.am.mkhc, Zjn_sc00005.1.g02810.1.sm.mkhc, Zjn_sc00005.1.g03310.1.sm.mk, Zjn_sc00005.1.g03460.1.sm.mkhc, Zjn_sc00005.1.g04040.1.sm.mkhc, Zjn_sc00005.1.g04110.1.sm.mkhc, Zjn_sc00005.1.g04550.1.sm.mkhc, Zjn_sc00005.1.g04570.1.am.mk, Zjn_sc00005.1.g04970.1.am.mk, Zjn_sc00005.1.g05320.1.am.mk, Zjn_sc00005.1.g05450.1.sm.mk, Zjn_sc00005.1.g05830.1.sm.mk, Zjn_sc00005.1.g05870.1.sm.mkhc, Zjn_sc00005.1.g07420.1.am.mk, Zjn_sc00005.1.g07460.1.sm.mk, Zjn_sc00005.1.g07560.1.sm.mkhc, Zjn_sc00005.1.g07950.1.sm.mkhc, Zjn_sc00005.1.g08190.1.sm.mkhc, Zjn_sc00005.1.g08410.1.sm.mkhc, Zjn_sc00005.1.g08580.1.sm.mkhc, Zjn_sc00005.1.g08990.1.am.mkhc, Zjn_sc00006.1.g00630.1.am.mkhc, Zjn_sc00006.1.g01090.1.sm.mkhc, Zjn_sc00006.1.g01440.1.sm.mkhc, Zjn_sc00006.1.g01480.1.sm.mkhc, Zjn_sc00006.1.g01560.1.sm.mk, Zjn_sc00006.1.g02060.1.sm.mk, Zjn_sc00006.1.g02170.1.am.mkhc, Zjn_sc00006.1.g02240.1.sm.mk, Zjn_sc00006.1.g03880.1.am.mk, Zjn_sc00006.1.g04070.1.sm.mkhc, Zjn_sc00006.1.g04220.1.am.mk, Zjn_sc00006.1.g05020.1.sm.mkhc, Zjn_sc00006.1.g05190.1.sm.mkhc, Zjn_sc00006.1.g05210.1.sm.mkhc, Zjn_sc00006.1.g05370.1.am.mk, Zjn_sc00006.1.g05960.1.am.mk, Zjn_sc00006.1.g06170.1.sm.mk, Zjn_sc00006.1.g06220.1.am.mk, Zjn_sc00006.1.g06680.1.am.mk, Zjn_sc00006.1.g06940.1.am.mk, Zjn_sc00007.1.g00030.1.es.mkhc, Zjn_sc00007.1.g00650.1.sm.mk, Zjn_sc00007.1.g00820.1.am.mkhc, Zjn_sc00007.1.g00830.1.sm.mkhc, Zjn_sc00007.1.g01220.1.am.mkhc, Zjn_sc00007.1.g01680.1.am.mk, Zjn_sc00007.1.g01950.1.sm.mkhc, Zjn_sc00007.1.g02290.1.am.mk, Zjn_sc00007.1.g02380.1.sm.mkhc, Zjn_sc00007.1.g03850.1.am.mk, Zjn_sc00007.1.g04730.1.sm.mk, Zjn_sc00007.1.g04940.1.sm.mkhc, Zjn_sc00007.1.g05040.1.sm.mkhc, Zjn_sc00007.1.g05620.1.sm.mkhc, Zjn_sc00007.1.g05950.1.sm.mkhc, Zjn_sc00007.1.g06380.1.am.mk, Zjn_sc00007.1.g06830.1.am.mk, Zjn_sc00007.1.g07560.1.sm.mkhc, Zjn_sc00007.1.g07650.1.sm.mkhc, Zjn_sc00007.1.g08070.1.sm.mkhc, Zjn_sc00007.1.g08110.1.am.mk, Zjn_sc00007.1.g08260.1.sm.mk, Zjn_sc00007.1.g08380.1.sm.mkhc, Zjn_sc00007.1.g08660.1.sm.mkhc, Zjn_sc00007.1.g09060.1.sm.mkhc, Zjn_sc00007.1.g10260.1.am.mk, Zjn_sc00007.1.g10470.1.am.mk, Zjn_sc00007.1.g10690.1.sm.mkhc, Zjn_sc00007.1.g11430.1.am.mkhc, Zjn_sc00007.1.g11450.1.sm.mkhc, Zjn_sc00007.1.g11740.1.am.mk, Zjn_sc00007.1.g11820.1.sm.mkhc, Zjn_sc00007.1.g11880.1.am.mk, Zjn_sc00007.1.g11890.1.sm.mk, Zjn_sc00007.1.g11910.1.sm.mkhc, Zjn_sc00007.1.g12100.1.sm.mkhc, Zjn_sc00007.1.g12260.1.am.mk, Zjn_sc00008.1.g01140.1.sm.mk, Zjn_sc00008.1.g01160.1.sm.mk, Zjn_sc00008.1.g01230.1.sm.mkhc, Zjn_sc00008.1.g01370.1.sm.mkhc, Zjn_sc00008.1.g01490.1.sm.mkhc, Zjn_sc00008.1.g02000.1.sm.mkhc, Zjn_sc00008.1.g02160.1.sm.mkhc, Zjn_sc00008.1.g02530.1.sm.mkhc, Zjn_sc00008.1.g02570.1.am.mkhc, Zjn_sc00008.1.g02980.1.sm.mkhc, Zjn_sc00008.1.g03140.1.sm.mkhc, Zjn_sc00008.1.g03220.1.am.mk, Zjn_sc00008.1.g03420.1.am.mk, Zjn_sc00008.1.g03530.1.am.mkhc, Zjn_sc00008.1.g03590.1.sm.mkhc, Zjn_sc00008.1.g03790.1.am.mk, Zjn_sc00008.1.g04280.1.sm.mkhc, Zjn_sc00008.1.g04370.1.am.mk, Zjn_sc00008.1.g04380.1.am.mk, Zjn_sc00008.1.g04390.1.am.mk, Zjn_sc00008.1.g04400.1.sm.mk, Zjn_sc00008.1.g04410.1.am.mk, Zjn_sc00008.1.g04870.1.sm.mk, Zjn_sc00008.1.g04940.1.am.mk, Zjn_sc00008.1.g05160.1.sm.mkhc, Zjn_sc00008.1.g05620.1.sm.mk, Zjn_sc00008.1.g06260.1.am.mkhc, Zjn_sc00008.1.g06540.1.sm.mkhc, Zjn_sc00008.1.g06680.1.sm.mkhc, Zjn_sc00008.1.g06820.1.sm.mk, Zjn_sc00008.1.g06980.1.sm.mkhc, Zjn_sc00008.1.g07470.1.sm.mkhc, Zjn_sc00008.1.g08120.1.am.mkhc, Zjn_sc00008.1.g08590.1.am.mkhc, Zjn_sc00008.1.g08620.1.am.mk, Zjn_sc00008.1.g08740.1.am.mk, Zjn_sc00008.1.g09180.1.sm.mkhc, Zjn_sc00008.1.g09350.1.am.mkhc, Zjn_sc00008.1.g09370.1.sm.mk, Zjn_sc00008.1.g09620.1.sm.mkhc, Zjn_sc00008.1.g09910.1.am.mkhc, Zjn_sc00008.1.g10010.1.sm.mkhc, Zjn_sc00008.1.g11990.1.sm.mkhc, Zjn_sc00009.1.g00330.1.sm.mkhc, Zjn_sc00009.1.g00420.1.sm.mkhc, Zjn_sc00009.1.g01900.1.sm.mkhc, Zjn_sc00009.1.g03420.1.sm.mkhc, Zjn_sc00009.1.g04360.1.sm.mkhc, Zjn_sc00009.1.g04930.1.sm.mk, Zjn_sc00009.1.g05360.1.sm.mkhc, Zjn_sc00009.1.g05960.1.sm.mk, Zjn_sc00009.1.g06350.1.sm.mk, Zjn_sc00009.1.g06460.1.sm.mkhc, Zjn_sc00009.1.g06490.1.sm.mk, Zjn_sc00009.1.g07600.1.sm.mkhc, Zjn_sc00009.1.g08760.1.sm.mk, Zjn_sc00009.1.g09070.1.sm.mkhc, Zjn_sc00009.1.g09310.1.sm.mk, Zjn_sc00009.1.g09320.1.sm.mk, Zjn_sc00009.1.g09330.1.sm.mkhc, Zjn_sc00009.1.g10520.1.am.mk, Zjn_sc00009.1.g10660.1.sm.mkhc, Zjn_sc00009.1.g10740.1.sm.mkhc, Zjn_sc00009.1.g10940.1.sm.mkhc, Zjn_sc00009.1.g11230.1.sm.mkhc, Zjn_sc00009.1.g11340.1.sm.mkhc, Zjn_sc00009.1.g11740.1.am.mkhc, Zjn_sc00010.1.g00180.1.sm.mk, Zjn_sc00010.1.g01030.1.sm.mkhc, Zjn_sc00010.1.g01820.1.sm.mkhc, Zjn_sc00010.1.g02530.1.sm.mk, Zjn_sc00010.1.g02630.1.sm.mkhc, Zjn_sc00010.1.g03190.1.am.mkhc, Zjn_sc00010.1.g03710.1.sm.mkhc, Zjn_sc00010.1.g03790.1.sm.mkhc, Zjn_sc00010.1.g04290.1.sm.mkhc, Zjn_sc00010.1.g04310.1.am.mk, Zjn_sc00010.1.g04320.1.am.mk, Zjn_sc00010.1.g04340.1.am.mk, Zjn_sc00010.1.g04970.1.am.mk, Zjn_sc00011.1.g00150.1.sm.mkhc, Zjn_sc00011.1.g00660.1.am.mk, Zjn_sc00011.1.g00940.1.am.mk, Zjn_sc00011.1.g01010.1.sm.mk, Zjn_sc00011.1.g01420.1.sm.mkhc, Zjn_sc00011.1.g01700.1.sm.mkhc, Zjn_sc00011.1.g02330.1.sm.mkhc, Zjn_sc00011.1.g02450.1.am.mkhc, Zjn_sc00011.1.g02590.1.sm.mkhc, Zjn_sc00011.1.g02690.1.am.mkhc, Zjn_sc00011.1.g03140.1.am.mk, Zjn_sc00011.1.g04360.1.sm.mkhc, Zjn_sc00011.1.g04440.1.am.mk, Zjn_sc00011.1.g04880.1.sm.mkhc, Zjn_sc00011.1.g04950.1.sm.mkhc, Zjn_sc00011.1.g05300.1.am.mk, Zjn_sc00011.1.g05600.1.sm.mkhc, Zjn_sc00011.1.g05910.1.sm.mkhc, Zjn_sc00011.1.g07020.1.sm.mkhc, Zjn_sc00011.1.g07250.1.sm.mkhc, Zjn_sc00011.1.g07820.1.sm.mkhc, Zjn_sc00011.1.g08030.1.am.mkhc, Zjn_sc00012.1.g00090.1.sm.mkhc, Zjn_sc00012.1.g00250.1.sm.mkhc, Zjn_sc00012.1.g00910.1.am.mk, Zjn_sc00012.1.g00950.1.sm.mkhc, Zjn_sc00012.1.g01080.1.am.mk, Zjn_sc00012.1.g01130.1.sm.mkhc, Zjn_sc00012.1.g01810.1.sm.mkhc, Zjn_sc00012.1.g01850.1.sm.mkhc, Zjn_sc00012.1.g01910.1.cf.mkhc, Zjn_sc00012.1.g02190.1.sm.mkhc, Zjn_sc00012.1.g02530.1.sm.mk, Zjn_sc00012.1.g02790.1.am.mkhc, Zjn_sc00012.1.g03060.1.sm.mkhc, Zjn_sc00012.1.g03210.1.am.mk, Zjn_sc00012.1.g03380.1.sm.mkhc, Zjn_sc00012.1.g03770.1.sm.mk, Zjn_sc00012.1.g03910.1.sm.mkhc, Zjn_sc00012.1.g03920.1.sm.mkhc, Zjn_sc00012.1.g03980.1.sm.mk, Zjn_sc00012.1.g04220.1.sm.mkhc, Zjn_sc00012.1.g05270.1.sm.mkhc, Zjn_sc00012.1.g06050.1.sm.mkhc, Zjn_sc00012.1.g06840.1.sm.mkhc, Zjn_sc00012.1.g07090.1.sm.mkhc, Zjn_sc00012.1.g07320.1.sm.mkhc, Zjn_sc00012.1.g07850.1.am.mk, Zjn_sc00012.1.g07860.1.sm.mkhc, Zjn_sc00012.1.g08010.1.sm.mkhc, Zjn_sc00012.1.g08650.1.am.mk, Zjn_sc00012.1.g08880.1.sm.mkhc, Zjn_sc00013.1.g00060.1.sm.mkhc, Zjn_sc00013.1.g00460.1.am.mkhc, Zjn_sc00013.1.g01230.1.sm.mkhc, Zjn_sc00013.1.g01390.1.sm.mkhc, Zjn_sc00013.1.g01680.1.am.mk, Zjn_sc00013.1.g02090.1.sm.mkhc, Zjn_sc00013.1.g02100.1.sm.mkhc, Zjn_sc00013.1.g02140.1.am.mkhc, Zjn_sc00013.1.g02520.1.sm.mkhc, Zjn_sc00013.1.g02940.1.sm.mkhc, Zjn_sc00013.1.g03030.1.am.mk, Zjn_sc00013.1.g03350.1.sm.mkhc, Zjn_sc00013.1.g03580.1.sm.mk, Zjn_sc00013.1.g03730.1.sm.mkhc, Zjn_sc00013.1.g03810.1.sm.mkhc, Zjn_sc00013.1.g03890.1.sm.mkhc, Zjn_sc00013.1.g03980.1.sm.mkhc, Zjn_sc00013.1.g04030.1.sm.mkhc, Zjn_sc00013.1.g04430.1.sm.mkhc, Zjn_sc00013.1.g04950.1.sm.mkhc, Zjn_sc00013.1.g05640.1.sm.mkhc, Zjn_sc00013.1.g05880.1.sm.mkhc, Zjn_sc00013.1.g06060.1.sm.mkhc, Zjn_sc00013.1.g06250.1.am.mkhc, Zjn_sc00013.1.g06370.1.sm.mkhc, Zjn_sc00013.1.g06550.1.sm.mkhc, Zjn_sc00013.1.g06610.1.sm.mkhc, Zjn_sc00013.1.g06690.1.sm.mkhc, Zjn_sc00013.1.g07140.1.sm.mkhc, Zjn_sc00013.1.g07580.1.am.mkhc, Zjn_sc00013.1.g07850.1.sm.mkhc, Zjn_sc00013.1.g07900.1.sm.mkhc, Zjn_sc00013.1.g07910.1.am.mk, Zjn_sc00013.1.g08010.1.am.mk, Zjn_sc00013.1.g09020.1.sm.mk, Zjn_sc00013.1.g09250.1.sm.mkhc, Zjn_sc00013.1.g09280.1.sm.mkhc, Zjn_sc00013.1.g09580.1.sm.mkhc, Zjn_sc00013.1.g10020.1.sm.mk, Zjn_sc00013.1.g10030.1.sm.mk, Zjn_sc00013.1.g10040.1.sm.mk, Zjn_sc00013.1.g10220.1.am.mkhc, Zjn_sc00013.1.g10570.1.sm.mk, Zjn_sc00014.1.g00450.1.sm.mkhc, Zjn_sc00014.1.g00570.1.am.mk, Zjn_sc00014.1.g01100.1.sm.mk, Zjn_sc00014.1.g01330.1.am.mkhc, Zjn_sc00014.1.g01600.1.am.mk, Zjn_sc00014.1.g01970.1.sm.mkhc, Zjn_sc00014.1.g01990.1.sm.mkhc, Zjn_sc00014.1.g02100.1.sm.mk, Zjn_sc00014.1.g02370.1.sm.mkhc, Zjn_sc00014.1.g02710.1.am.mk, Zjn_sc00014.1.g03280.1.am.mkhc, Zjn_sc00014.1.g03290.1.am.mkhc, Zjn_sc00014.1.g03470.1.sm.mkhc, Zjn_sc00014.1.g03710.1.sm.mkhc, Zjn_sc00014.1.g03740.1.sm.mk, Zjn_sc00014.1.g03780.1.sm.mkhc, Zjn_sc00014.1.g03810.1.sm.mkhc, Zjn_sc00014.1.g04320.1.sm.mkhc, Zjn_sc00014.1.g04770.1.sm.mkhc, Zjn_sc00014.1.g05780.1.sm.mkhc, Zjn_sc00014.1.g06090.1.sm.mkhc, Zjn_sc00014.1.g06360.1.sm.mkhc, Zjn_sc00014.1.g06390.1.sm.mk, Zjn_sc00014.1.g06430.1.sm.mkhc, Zjn_sc00014.1.g06570.1.sm.mkhc, Zjn_sc00014.1.g06840.1.sm.mkhc, Zjn_sc00014.1.g06920.1.sm.mkhc, Zjn_sc00014.1.g07300.1.sm.mkhc, Zjn_sc00014.1.g07520.1.sm.mkhc, Zjn_sc00014.1.g07620.1.sm.mkhc, Zjn_sc00014.1.g07630.1.am.mkhc, Zjn_sc00014.1.g07700.1.sm.mkhc, Zjn_sc00014.1.g07960.1.sm.mkhc, Zjn_sc00014.1.g08140.1.am.mk, Zjn_sc00014.1.g09150.1.sm.mkhc, Zjn_sc00014.1.g09180.1.sm.mkhc, Zjn_sc00014.1.g09490.1.sm.mk, Zjn_sc00014.1.g09530.1.sm.mkhc, Zjn_sc00014.1.g10020.1.am.mk, Zjn_sc00014.1.g10040.1.sm.mkhc, Zjn_sc00014.1.g10180.1.am.mk, Zjn_sc00015.1.g00620.1.sm.mk, Zjn_sc00015.1.g01220.1.sm.mkhc, Zjn_sc00015.1.g01350.1.sm.mkhc, Zjn_sc00015.1.g02170.1.sm.mkhc, Zjn_sc00015.1.g02220.1.sm.mkhc, Zjn_sc00015.1.g02440.1.sm.mk, Zjn_sc00015.1.g02860.1.sm.mkhc, Zjn_sc00015.1.g03120.1.sm.mkhc, Zjn_sc00015.1.g03140.1.am.mk, Zjn_sc00015.1.g03270.1.sm.mk, Zjn_sc00015.1.g03320.1.sm.mkhc, Zjn_sc00015.1.g03450.1.am.mk, Zjn_sc00015.1.g04190.1.sm.mkhc, Zjn_sc00015.1.g04230.1.sm.mkhc, Zjn_sc00015.1.g04530.1.sm.mkhc, Zjn_sc00015.1.g04830.1.sm.mkhc, Zjn_sc00015.1.g05400.1.sm.mkhc, Zjn_sc00015.1.g05430.1.am.mk, Zjn_sc00015.1.g05660.1.sm.mk, Zjn_sc00015.1.g06470.1.sm.mkhc, Zjn_sc00015.1.g06990.1.sm.mkhc, Zjn_sc00015.1.g07650.1.am.mkhc, Zjn_sc00015.1.g07690.1.sm.mk, Zjn_sc00015.1.g07990.1.sm.mkhc, Zjn_sc00015.1.g08080.1.sm.mkhc, Zjn_sc00015.1.g08200.1.sm.mk, Zjn_sc00016.1.g00240.1.sm.mkhc, Zjn_sc00016.1.g00560.1.sm.mkhc, Zjn_sc00016.1.g01780.1.sm.mkhc, Zjn_sc00016.1.g02110.1.am.mkhc, Zjn_sc00016.1.g02890.1.sm.mkhc, Zjn_sc00016.1.g02970.1.am.mk, Zjn_sc00016.1.g03420.1.sm.mkhc, Zjn_sc00016.1.g03720.1.sm.mkhc, Zjn_sc00016.1.g03830.1.sm.mkhc, Zjn_sc00016.1.g04220.1.am.mkhc, Zjn_sc00016.1.g04450.1.sm.mkhc, Zjn_sc00016.1.g04940.1.am.mkhc, Zjn_sc00016.1.g04970.1.sm.mk, Zjn_sc00016.1.g05200.1.am.mkhc, Zjn_sc00016.1.g05210.1.sm.mkhc, Zjn_sc00016.1.g05420.1.sm.mkhc, Zjn_sc00016.1.g06560.1.sm.mkhc, Zjn_sc00016.1.g06870.1.sm.mkhc, Zjn_sc00017.1.g00050.1.sm.mkhc, Zjn_sc00017.1.g00060.1.sm.mkhc, Zjn_sc00017.1.g00270.1.sm.mkhc, Zjn_sc00017.1.g00760.1.sm.mkhc, Zjn_sc00017.1.g00830.1.am.mkhc, Zjn_sc00017.1.g00960.1.sm.mkhc, Zjn_sc00017.1.g01250.1.sm.mkhc, Zjn_sc00017.1.g01640.1.sm.mkhc, Zjn_sc00017.1.g02220.1.sm.mkhc, Zjn_sc00017.1.g02700.1.am.mkhc, Zjn_sc00017.1.g02920.1.sm.mkhc, Zjn_sc00017.1.g03160.1.sm.mkhc, Zjn_sc00017.1.g03580.1.sm.mkhc, Zjn_sc00017.1.g03670.1.am.mk, Zjn_sc00017.1.g03750.1.sm.mkhc, Zjn_sc00017.1.g04010.1.sm.mkhc, Zjn_sc00017.1.g04170.1.cf.mkhc, Zjn_sc00017.1.g04190.1.sm.mkhc, Zjn_sc00017.1.g04470.1.sm.mkhc, Zjn_sc00017.1.g04940.1.am.mk, Zjn_sc00017.1.g05600.1.am.mk, Zjn_sc00017.1.g05630.1.sm.mk, Zjn_sc00017.1.g06300.1.sm.mkhc, Zjn_sc00017.1.g06320.1.sm.mkhc, Zjn_sc00017.1.g06360.1.sm.mk, Zjn_sc00017.1.g06920.1.am.mkhc, Zjn_sc00017.1.g07700.1.sm.mkhc, Zjn_sc00017.1.g07840.1.am.mk, Zjn_sc00017.1.g07850.1.sm.mk, Zjn_sc00017.1.g07860.1.sm.mk, Zjn_sc00018.1.g00080.1.sm.mkhc, Zjn_sc00018.1.g01110.1.am.mkhc, Zjn_sc00018.1.g01180.1.am.mk, Zjn_sc00018.1.g01570.1.sm.mk, Zjn_sc00018.1.g01820.1.am.mk, Zjn_sc00018.1.g01890.1.am.mk, Zjn_sc00018.1.g02150.1.sm.mkhc, Zjn_sc00018.1.g02480.1.am.mk, Zjn_sc00018.1.g02510.1.cf.mkhc, Zjn_sc00018.1.g02690.1.sm.mkhc, Zjn_sc00018.1.g03200.1.sm.mkhc, Zjn_sc00018.1.g03470.1.sm.mk, Zjn_sc00018.1.g03540.1.am.mk, Zjn_sc00018.1.g03610.1.sm.mkhc, Zjn_sc00018.1.g03890.1.am.mkhc, Zjn_sc00018.1.g04140.1.sm.mkhc, Zjn_sc00018.1.g04510.1.am.mk, Zjn_sc00018.1.g05230.1.sm.mk, Zjn_sc00018.1.g05620.1.am.mkhc, Zjn_sc00018.1.g05930.1.sm.mkhc, Zjn_sc00018.1.g06070.1.sm.mk, Zjn_sc00018.1.g06090.1.sm.mk, Zjn_sc00018.1.g06240.1.sm.mkhc, Zjn_sc00018.1.g06770.1.sm.mkhc, Zjn_sc00018.1.g07460.1.sm.mkhc, Zjn_sc00018.1.g07490.1.sm.mk, Zjn_sc00018.1.g07600.1.sm.mk, Zjn_sc00018.1.g07780.1.am.mk, Zjn_sc00019.1.g00220.1.sm.mkhc, Zjn_sc00019.1.g00610.1.sm.mkhc, Zjn_sc00019.1.g00960.1.sm.mk, Zjn_sc00019.1.g01210.1.sm.mk, Zjn_sc00019.1.g01850.1.sm.mk, Zjn_sc00019.1.g02080.1.sm.mkhc, Zjn_sc00019.1.g02230.1.am.mk, Zjn_sc00019.1.g02530.1.sm.mkhc, Zjn_sc00019.1.g02800.1.sm.mkhc, Zjn_sc00019.1.g02860.1.sm.mkhc, Zjn_sc00019.1.g03150.1.sm.mkhc, Zjn_sc00019.1.g03260.1.am.mk, Zjn_sc00019.1.g03340.1.am.mkhc, Zjn_sc00019.1.g04210.1.sm.mk, Zjn_sc00019.1.g04660.1.am.mk, Zjn_sc00020.1.g00450.1.sm.mk, Zjn_sc00020.1.g00540.1.sm.mkhc, Zjn_sc00020.1.g01250.1.sm.mkhc, Zjn_sc00020.1.g01420.1.am.mkhc, Zjn_sc00020.1.g01780.1.sm.mkhc, Zjn_sc00020.1.g01820.1.sm.mk, Zjn_sc00020.1.g01960.1.am.mkhc, Zjn_sc00020.1.g03650.1.sm.mkhc, Zjn_sc00020.1.g04150.1.sm.mk, Zjn_sc00020.1.g04190.1.sm.mkhc, Zjn_sc00020.1.g04390.1.sm.mkhc, Zjn_sc00020.1.g04410.1.sm.mkhc, Zjn_sc00020.1.g04680.1.sm.mk, Zjn_sc00020.1.g05450.1.sm.mkhc, Zjn_sc00020.1.g05950.1.sm.mk, Zjn_sc00020.1.g05980.1.am.mk, Zjn_sc00020.1.g06570.1.sm.mk, Zjn_sc00020.1.g06580.1.sm.mk, Zjn_sc00020.1.g06600.1.am.mk, Zjn_sc00021.1.g00420.1.am.mkhc, Zjn_sc00021.1.g01140.1.sm.mkhc, Zjn_sc00022.1.g00200.1.am.mk, Zjn_sc00022.1.g00210.1.sm.mkhc, Zjn_sc00022.1.g00230.1.am.mk, Zjn_sc00022.1.g01170.1.sm.mkhc, Zjn_sc00022.1.g01430.1.am.mk, Zjn_sc00022.1.g01530.1.sm.mkhc, Zjn_sc00022.1.g02090.1.am.mkhc, Zjn_sc00022.1.g03080.1.sm.mkhc, Zjn_sc00022.1.g03190.1.sm.mk, Zjn_sc00022.1.g03260.1.sm.mkhc, Zjn_sc00022.1.g03650.1.sm.mkhc, Zjn_sc00022.1.g03770.1.sm.mkhc, Zjn_sc00022.1.g04060.1.sm.mkhc, Zjn_sc00022.1.g04170.1.sm.mkhc, Zjn_sc00022.1.g04410.1.sm.mkhc, Zjn_sc00022.1.g05180.1.am.mkhc, Zjn_sc00022.1.g05420.1.sm.mk, Zjn_sc00022.1.g06560.1.am.mk, Zjn_sc00022.1.g06730.1.sm.mkhc, Zjn_sc00022.1.g08190.1.am.mk, Zjn_sc00023.1.g00260.1.am.mk, Zjn_sc00023.1.g00840.1.cf.mkhc, Zjn_sc00023.1.g01290.1.sm.mkhc, Zjn_sc00023.1.g03300.1.sm.mkhc, Zjn_sc00023.1.g03330.1.sm.mkhc, Zjn_sc00023.1.g03640.1.am.mkhc, Zjn_sc00023.1.g04320.1.sm.mk, Zjn_sc00023.1.g04860.1.am.mk, Zjn_sc00023.1.g04910.1.am.mk, Zjn_sc00023.1.g05320.1.am.mk, Zjn_sc00023.1.g05410.1.sm.mkhc, Zjn_sc00023.1.g05630.1.am.mk, Zjn_sc00023.1.g05940.1.sm.mkhc, Zjn_sc00023.1.g06100.1.am.mkhc, Zjn_sc00023.1.g06240.1.sm.mkhc, Zjn_sc00023.1.g06740.1.am.mk, Zjn_sc00023.1.g06750.1.am.mk, Zjn_sc00024.1.g00140.1.sm.mk, Zjn_sc00024.1.g00160.1.sm.mkhc, Zjn_sc00024.1.g00710.1.sm.mkhc, Zjn_sc00024.1.g01840.1.am.mk, Zjn_sc00024.1.g01880.1.sm.mk, Zjn_sc00024.1.g02580.1.sm.mk, Zjn_sc00024.1.g02950.1.am.mk, Zjn_sc00025.1.g01560.1.am.mk, Zjn_sc00025.1.g01810.1.am.mkhc, Zjn_sc00025.1.g02190.1.am.mk, Zjn_sc00025.1.g02860.1.sm.mkhc, Zjn_sc00025.1.g03890.1.sm.mkhc, Zjn_sc00025.1.g04670.1.sm.mkhc, Zjn_sc00025.1.g04800.1.sm.mkhc, Zjn_sc00025.1.g04810.1.sm.mk, Zjn_sc00026.1.g00100.1.sm.mk, Zjn_sc00026.1.g00400.1.am.mkhc, Zjn_sc00026.1.g00570.1.sm.mkhc, Zjn_sc00026.1.g00710.1.sm.mk, Zjn_sc00026.1.g00760.1.sm.mk, Zjn_sc00026.1.g01050.1.sm.mkhc, Zjn_sc00026.1.g01590.1.sm.mk, Zjn_sc00026.1.g02230.1.am.mkhc, Zjn_sc00026.1.g02280.1.sm.mk, Zjn_sc00026.1.g02430.1.sm.mkhc, Zjn_sc00026.1.g02580.1.am.mk, Zjn_sc00026.1.g02750.1.sm.mkhc, Zjn_sc00026.1.g02910.1.sm.mk, Zjn_sc00027.1.g00080.1.sm.mkhc, Zjn_sc00027.1.g00510.1.am.mkhc, Zjn_sc00027.1.g00720.1.sm.mk, Zjn_sc00027.1.g01150.1.sm.mkhc, Zjn_sc00027.1.g01270.1.sm.mk, Zjn_sc00027.1.g01870.1.sm.mkhc, Zjn_sc00027.1.g01970.1.sm.mkhc, Zjn_sc00027.1.g02060.1.sm.mkhc, Zjn_sc00027.1.g02730.1.sm.mk, Zjn_sc00027.1.g02810.1.sm.mkhc, Zjn_sc00027.1.g03010.1.am.mkhc, Zjn_sc00027.1.g03340.1.am.mkhc, Zjn_sc00027.1.g03360.1.am.mkhc, Zjn_sc00027.1.g03680.1.sm.mkhc, Zjn_sc00027.1.g03690.1.am.mk, Zjn_sc00027.1.g03820.1.am.mkhc, Zjn_sc00027.1.g04090.1.sm.mkhc, Zjn_sc00027.1.g04320.1.sm.mkhc, Zjn_sc00027.1.g04330.1.sm.mkhc, Zjn_sc00027.1.g05020.1.sm.mkhc, Zjn_sc00027.1.g05910.1.sm.mkhc, Zjn_sc00027.1.g06010.1.am.mkhc, Zjn_sc00027.1.g06060.1.sm.mkhc, Zjn_sc00027.1.g06150.1.am.mkhc, Zjn_sc00027.1.g06310.1.am.mkhc, Zjn_sc00027.1.g06720.1.sm.mkhc, Zjn_sc00028.1.g00310.1.sm.mkhc, Zjn_sc00028.1.g00730.1.sm.mkhc, Zjn_sc00028.1.g00850.1.am.mk, Zjn_sc00028.1.g00990.1.am.mkhc, Zjn_sc00028.1.g01500.1.sm.mkhc, Zjn_sc00028.1.g01540.1.am.mkhc, Zjn_sc00028.1.g02320.1.am.mk, Zjn_sc00028.1.g02880.1.am.mkhc, Zjn_sc00028.1.g03110.1.sm.mk, Zjn_sc00028.1.g03130.1.am.mk, Zjn_sc00028.1.g03220.1.sm.mkhc, Zjn_sc00028.1.g03300.1.sm.mk, Zjn_sc00028.1.g03320.1.sm.mk, Zjn_sc00028.1.g03420.1.sm.mkhc, Zjn_sc00028.1.g04460.1.am.mkhc, Zjn_sc00028.1.g04470.1.am.mk, Zjn_sc00028.1.g04480.1.am.mkhc, Zjn_sc00029.1.g00370.1.sm.mkhc, Zjn_sc00029.1.g00470.1.sm.mkhc, Zjn_sc00029.1.g01110.1.sm.mkhc, Zjn_sc00029.1.g01870.1.am.mkhc, Zjn_sc00029.1.g01930.1.sm.mkhc, Zjn_sc00029.1.g02370.1.am.mkhc, Zjn_sc00029.1.g03060.1.sm.mk, Zjn_sc00029.1.g03180.1.am.mkhc, Zjn_sc00029.1.g03600.1.sm.mkhc, Zjn_sc00029.1.g03730.1.sm.mkhc, Zjn_sc00029.1.g03880.1.am.mk, Zjn_sc00029.1.g04240.1.sm.mkhc, Zjn_sc00029.1.g04550.1.sm.mkhc, Zjn_sc00029.1.g04890.1.am.mkhc, Zjn_sc00029.1.g05090.1.sm.mkhc, Zjn_sc00029.1.g05630.1.am.mk, Zjn_sc00029.1.g05640.1.am.mk, Zjn_sc00029.1.g05650.1.am.mk, Zjn_sc00029.1.g05960.1.sm.mkhc, Zjn_sc00029.1.g06070.1.sm.mkhc, Zjn_sc00030.1.g00070.1.sm.mkhc, Zjn_sc00030.1.g00120.1.sm.mkhc, Zjn_sc00030.1.g00190.1.am.mkhc, Zjn_sc00030.1.g00540.1.am.mk, Zjn_sc00030.1.g00640.1.am.mk, Zjn_sc00030.1.g00750.1.sm.mkhc, Zjn_sc00030.1.g01280.1.sm.mkhc, Zjn_sc00030.1.g01330.1.sm.mkhc, Zjn_sc00030.1.g01370.1.sm.mkhc, Zjn_sc00030.1.g01560.1.cf.mkhc, Zjn_sc00030.1.g01580.1.cf.mkhc, Zjn_sc00030.1.g01610.1.am.mk, Zjn_sc00030.1.g01620.1.sm.mkhc, Zjn_sc00030.1.g01630.1.sm.mkhc, Zjn_sc00030.1.g01890.1.am.mk, Zjn_sc00030.1.g02090.1.sm.mk, Zjn_sc00030.1.g02450.1.am.mkhc, Zjn_sc00030.1.g02490.1.sm.mkhc, Zjn_sc00030.1.g02750.1.sm.mkhc, Zjn_sc00030.1.g03370.1.sm.mkhc, Zjn_sc00030.1.g03500.1.sm.mkhc, Zjn_sc00031.1.g00140.1.sm.mk, Zjn_sc00031.1.g00440.1.am.mkhc, Zjn_sc00031.1.g00850.1.sm.mk, Zjn_sc00031.1.g01000.1.sm.mkhc, Zjn_sc00031.1.g01210.1.sm.mk, Zjn_sc00031.1.g02070.1.am.mkhc, Zjn_sc00031.1.g02810.1.am.mkhc, Zjn_sc00031.1.g04310.1.am.mk, Zjn_sc00032.1.g00020.1.am.mk, Zjn_sc00032.1.g00040.1.am.mk, Zjn_sc00032.1.g00070.1.sm.mk, Zjn_sc00032.1.g00770.1.am.mkhc, Zjn_sc00032.1.g00790.1.sm.mkhc, Zjn_sc00032.1.g01940.1.sm.mkhc, Zjn_sc00032.1.g02000.1.sm.mkhc, Zjn_sc00033.1.g00340.1.sm.mk, Zjn_sc00033.1.g01080.1.sm.mk, Zjn_sc00033.1.g01810.1.sm.mk, Zjn_sc00033.1.g02120.1.am.mkhc, Zjn_sc00033.1.g02230.1.am.mkhc, Zjn_sc00034.1.g00290.1.sm.mkhc, Zjn_sc00034.1.g00370.1.am.mkhc, Zjn_sc00034.1.g00680.1.sm.mkhc, Zjn_sc00034.1.g00810.1.sm.mk, Zjn_sc00034.1.g01380.1.sm.mkhc, Zjn_sc00034.1.g01530.1.sm.mk, Zjn_sc00034.1.g01800.1.sm.mkhc, Zjn_sc00034.1.g02350.1.sm.mkhc, Zjn_sc00034.1.g02770.1.am.mkhc, Zjn_sc00034.1.g03070.1.am.mk, Zjn_sc00034.1.g03100.1.sm.mkhc, Zjn_sc00034.1.g03900.1.sm.mkhc, Zjn_sc00034.1.g04830.1.am.mkhc, Zjn_sc00034.1.g05900.1.sm.mkhc, Zjn_sc00035.1.g00040.1.am.mkhc, Zjn_sc00035.1.g00980.1.sm.mk, Zjn_sc00035.1.g01810.1.am.mk, Zjn_sc00036.1.g00720.1.sm.mkhc, Zjn_sc00036.1.g00820.1.am.mk, Zjn_sc00036.1.g00830.1.am.mk, Zjn_sc00036.1.g01170.1.sm.mk, Zjn_sc00036.1.g01180.1.sm.mk, Zjn_sc00036.1.g01190.1.sm.mkhc, Zjn_sc00036.1.g01210.1.sm.mkhc, Zjn_sc00036.1.g01270.1.am.mkhc, Zjn_sc00036.1.g03680.1.sm.mkhc, Zjn_sc00037.1.g01650.1.sm.mk, Zjn_sc00037.1.g01790.1.am.mkhc, Zjn_sc00037.1.g01820.1.cf.mkhc, Zjn_sc00037.1.g01970.1.am.mkhc, Zjn_sc00037.1.g02070.1.cf.mkhc, Zjn_sc00037.1.g02320.1.sm.mkhc, Zjn_sc00037.1.g03230.1.am.mkhc, Zjn_sc00037.1.g03470.1.sm.mkhc, Zjn_sc00037.1.g03520.1.sm.mkhc, Zjn_sc00037.1.g03550.1.sm.mkhc, Zjn_sc00037.1.g03630.1.sm.mkhc, Zjn_sc00037.1.g03700.1.sm.mkhc, Zjn_sc00037.1.g03750.1.am.mkhc, Zjn_sc00037.1.g04680.1.sm.mk, Zjn_sc00037.1.g04930.1.sm.mkhc, Zjn_sc00037.1.g05190.1.sm.mkhc, Zjn_sc00037.1.g05210.1.sm.mkhc, Zjn_sc00038.1.g00770.1.sm.mkhc, Zjn_sc00038.1.g00940.1.am.mk, Zjn_sc00038.1.g02440.1.sm.mkhc, Zjn_sc00038.1.g02790.1.sm.mkhc, Zjn_sc00038.1.g03630.1.am.mkhc, Zjn_sc00039.1.g00520.1.am.mkhc, Zjn_sc00039.1.g00690.1.sm.mkhc, Zjn_sc00039.1.g00860.1.sm.mkhc, Zjn_sc00039.1.g01140.1.am.mkhc, Zjn_sc00039.1.g01310.1.sm.mk, Zjn_sc00039.1.g01520.1.am.mkhc, Zjn_sc00039.1.g01580.1.am.mk, Zjn_sc00039.1.g01710.1.sm.mkhc, Zjn_sc00039.1.g01960.1.am.mk, Zjn_sc00039.1.g01990.1.sm.mkhc, Zjn_sc00039.1.g02110.1.sm.mkhc, Zjn_sc00039.1.g02630.1.sm.mk, Zjn_sc00039.1.g02700.1.am.mk, Zjn_sc00039.1.g02860.1.am.mk, Zjn_sc00039.1.g02880.1.sm.mkhc, Zjn_sc00039.1.g03880.1.sm.mkhc, Zjn_sc00039.1.g04640.1.am.mkhc, Zjn_sc00039.1.g04660.1.am.mk, Zjn_sc00039.1.g04800.1.am.mk, Zjn_sc00039.1.g04850.1.sm.mkhc, Zjn_sc00039.1.g05120.1.sm.mkhc, Zjn_sc00039.1.g05590.1.sm.mk, Zjn_sc00039.1.g05630.1.sm.mkhc, Zjn_sc00040.1.g00280.1.am.mkhc, Zjn_sc00040.1.g00320.1.am.mkhc, Zjn_sc00040.1.g00790.1.sm.mkhc, Zjn_sc00040.1.g01000.1.sm.mkhc, Zjn_sc00040.1.g01030.1.am.mkhc, Zjn_sc00040.1.g01080.1.sm.mk, Zjn_sc00040.1.g01770.1.sm.mk, Zjn_sc00040.1.g02550.1.am.mk, Zjn_sc00040.1.g02680.1.sm.mk, Zjn_sc00040.1.g02860.1.sm.mkhc, Zjn_sc00040.1.g02880.1.am.mk, Zjn_sc00040.1.g03560.1.am.mk, Zjn_sc00040.1.g04320.1.sm.mkhc, Zjn_sc00040.1.g05120.1.am.mkhc, Zjn_sc00040.1.g05490.1.am.mk, Zjn_sc00040.1.g05580.1.am.mkhc, Zjn_sc00041.1.g00280.1.am.mkhc, Zjn_sc00041.1.g00660.1.am.mk, Zjn_sc00041.1.g00680.1.am.mk, Zjn_sc00041.1.g00710.1.am.mk, Zjn_sc00041.1.g01320.1.sm.mkhc, Zjn_sc00041.1.g01520.1.sm.mkhc, Zjn_sc00041.1.g01930.1.sm.mk, Zjn_sc00041.1.g02170.1.sm.mkhc, Zjn_sc00041.1.g02190.1.sm.mkhc, Zjn_sc00042.1.g00040.1.am.mkhc, Zjn_sc00042.1.g00940.1.am.mk, Zjn_sc00042.1.g01290.1.am.mk, Zjn_sc00043.1.g00130.1.am.mkhc, Zjn_sc00043.1.g00360.1.am.mk, Zjn_sc00043.1.g00370.1.am.mk, Zjn_sc00043.1.g00400.1.sm.mk, Zjn_sc00043.1.g00430.1.am.mk, Zjn_sc00043.1.g00450.1.sm.mk, Zjn_sc00043.1.g00500.1.sm.mkhc, Zjn_sc00043.1.g01020.1.sm.mkhc, Zjn_sc00043.1.g01380.1.sm.mkhc, Zjn_sc00043.1.g01460.1.am.mkhc, Zjn_sc00043.1.g01790.1.sm.mkhc, Zjn_sc00043.1.g02050.1.am.mk, Zjn_sc00043.1.g02160.1.sm.mk, Zjn_sc00043.1.g02860.1.sm.mkhc, Zjn_sc00043.1.g03220.1.am.mk, Zjn_sc00043.1.g03320.1.sm.mkhc, Zjn_sc00043.1.g03540.1.sm.mkhc, Zjn_sc00043.1.g04440.1.am.mk, Zjn_sc00043.1.g04550.1.am.mk, Zjn_sc00043.1.g04560.1.am.mk, Zjn_sc00043.1.g05040.1.sm.mk, Zjn_sc00043.1.g05060.1.am.mk, Zjn_sc00044.1.g00670.1.sm.mkhc, Zjn_sc00044.1.g01150.1.am.mkhc, Zjn_sc00044.1.g01300.1.sm.mkhc, Zjn_sc00044.1.g01580.1.am.mk, Zjn_sc00044.1.g01920.1.cf.mkhc, Zjn_sc00044.1.g02060.1.am.mk, Zjn_sc00044.1.g02110.1.am.mkhc, Zjn_sc00044.1.g02270.1.am.mk, Zjn_sc00044.1.g02480.1.sm.mkhc, Zjn_sc00044.1.g03010.1.am.mkhc, Zjn_sc00044.1.g03020.1.sm.mkhc, Zjn_sc00044.1.g03030.1.sm.mk, Zjn_sc00044.1.g03360.1.sm.mkhc, Zjn_sc00044.1.g03870.1.sm.mk, Zjn_sc00044.1.g03940.1.sm.mkhc, Zjn_sc00044.1.g04080.1.am.mkhc, Zjn_sc00044.1.g04290.1.am.mk, Zjn_sc00044.1.g04310.1.sm.mkhc, Zjn_sc00044.1.g05240.1.sm.mk, Zjn_sc00044.1.g05360.1.am.mk, Zjn_sc00044.1.g05430.1.sm.mkhc, Zjn_sc00045.1.g00620.1.sm.mkhc, Zjn_sc00045.1.g00680.1.sm.mkhc, Zjn_sc00045.1.g00970.1.sm.mk, Zjn_sc00045.1.g00980.1.sm.mk, Zjn_sc00045.1.g01630.1.am.mk, Zjn_sc00045.1.g01770.1.am.mkhc, Zjn_sc00045.1.g02250.1.es.mkhc, Zjn_sc00045.1.g02290.1.am.mkhc, Zjn_sc00045.1.g02300.1.sm.mk, Zjn_sc00045.1.g02310.1.sm.mk, Zjn_sc00045.1.g02370.1.sm.mkhc, Zjn_sc00045.1.g02790.1.sm.mkhc, Zjn_sc00045.1.g02850.1.sm.mkhc, Zjn_sc00045.1.g03060.1.am.mkhc, Zjn_sc00045.1.g03190.1.sm.mkhc, Zjn_sc00045.1.g03280.1.am.mkhc, Zjn_sc00045.1.g03290.1.sm.mkhc, Zjn_sc00045.1.g03310.1.sm.mkhc, Zjn_sc00045.1.g03350.1.sm.mkhc, Zjn_sc00045.1.g03490.1.am.mkhc, Zjn_sc00045.1.g03690.1.sm.mkhc, Zjn_sc00045.1.g04060.1.sm.mkhc, Zjn_sc00045.1.g04490.1.sm.mkhc, Zjn_sc00045.1.g04910.1.sm.mkhc, Zjn_sc00046.1.g00420.1.sm.mk, Zjn_sc00046.1.g01300.1.am.mkhc, Zjn_sc00047.1.g00260.1.am.mk, Zjn_sc00047.1.g01620.1.sm.mkhc, Zjn_sc00047.1.g01700.1.am.mk, Zjn_sc00047.1.g02000.1.sm.mkhc, Zjn_sc00047.1.g02740.1.am.mk, Zjn_sc00047.1.g03000.1.sm.mkhc, Zjn_sc00047.1.g03470.1.sm.mkhc, Zjn_sc00047.1.g03930.1.sm.mkhc, Zjn_sc00047.1.g03940.1.sm.mk, Zjn_sc00048.1.g00650.1.sm.mkhc, Zjn_sc00048.1.g00750.1.sm.mkhc, Zjn_sc00048.1.g00900.1.am.mk